Gut microbiome atlas model msp_1821: Exchange and demand reactions
Organism: unclassified Bacteroides (metagenomic species pangenome msp_1821)
140 reactions.

Boundary reactions, boundary, both ways: Cl-; Cu2+; Mg; Ca2+; H2O; H2; Fe2+; fe3; L-Alanine; L-Arginine; L-Asparagine; L-Aspartate; L-Cysteine; L-Glutamate; L-Glutamine; L-Histidine; L-Isoleucine; L-Leucine; L-Lysine; L-Methionine; L-Phenylalanine; L-Threonine; L-Tryptophan; L-Tyrosine; L-Valine; Glycine; L-Proline; Mn2+; Co2+; Folate; H+; Zn2+; L-Serine.

Boundary reactions, boundary, enters the system: Sulfate; Phosphate; D-Glucose; Adenosine; AMP; Deoxyadenosine; Deoxycytidine; D-Ribose; Heme; HYXN; Inosine; LACT; L-Arabinose; Maltose; Niacin; Pyridoxal; Riboflavin; Sucrose; Thyminose; Uracil; Uridine; PAN; D-Fructose; D-Mannose; beta D-Galactose; Starch; Melibiose; N2.

Boundary reactions, boundary, leaves the system: NH3; Biomass; Butyrate; D-Lactate; Ethanol; Formate; Propionate; CO2; Acetate; Succinate; (S,S)-2,3-Butanediol; BDOH; H2S; Acetaldehyde; Choline; Acetoacetate; Formaldehyde; Fumarate; indol; Isovaleric acid.

Boundary reactions, boundary, closed by default: Nitrite; O2; Amylotriose; BIOT; Cytidine; Cytosine; D-Alanine; Deoxyguanosine; Deoxyinosine; Deoxyuridine; D-Serine; Glycerol; GSH; Guanine; Homocysteine; L-Inositol; Ornithine; PPi; XAN; (R)-3-Hydroxybutanoate; 5'-Deoxyadenosine; Calomide; Carnosine; Cbl; Cys-Gly; Dulcose; Glycolaldehyde; Maltohexaose; Methanol; N-Acetyl-D-glucosamine; PM; Putrescine; Sorbitol; Spermidine; Taurine; Thiamin; Oxidized glutathione; Adenine; Nicotinamide; D-Glutamate; N-Acetyl-D-mannosamine; Siroheme; Selenate; Menaquinone 7; 2-Demethylmenaquinone 8; Menaquinone 8; Ubiquinone-8; ABEE; Neu5Ac; Nicotinamide ribonucleotide; 1,2-Diacyl-sn-glycerol dioctadecanoyl; Cholesterol; Oxalate; L-Fucose; Arabinan; Amylose; Melitose; H2O2; Sulfite.